LOC106335229 targets (part 1 of 2)
Brassica oleracea, PlantRegMap

Genes with the motif in their promoter (3110):
LOC106292165, LOC106292189, LOC106292209, LOC106292230, LOC106292238, LOC106292245, LOC106292252, LOC106292257, LOC106292259, LOC106292273, LOC106292291, LOC106292336, LOC106292368, LOC106292369, LOC106292371, LOC106292381, LOC106292398, LOC106292417, LOC106292420, LOC106292438, LOC106292462, LOC106292464, LOC106292468, LOC106292474, LOC106292487,
LOC106292512, LOC106292533, LOC106292537, LOC106292556, LOC106292563, LOC106292566, LOC106292578, LOC106292579, LOC106292587, LOC106292606, LOC106292608, LOC106292628, LOC106292633, LOC106292636, LOC106292654, LOC106292662, LOC106292684, LOC106292687, LOC106292703, LOC106292713, LOC106292718, LOC106292733, LOC106292758, LOC106292784, LOC106292812,
LOC106292822, LOC106292845, LOC106292859, LOC106292874, LOC106292877, LOC106292886, LOC106292899, LOC106292922, LOC106292942, LOC106292951, LOC106292952, LOC106292957, LOC106292974, LOC106292980, LOC106293024, LOC106293044, LOC106293047, LOC106293054, LOC106293065, LOC106293069, LOC106293074, LOC106293105, LOC106293139, LOC106293154, LOC106293189,
LOC106293193, LOC106293196, LOC106293199, LOC106293203, LOC106293234, LOC106293261, LOC106293319, LOC106293393, LOC106293409, LOC106293429, LOC106293492, LOC106293499, LOC106293505, LOC106293512, LOC106293514, LOC106293569, LOC106293587, LOC106293591, LOC106293607, LOC106293630, LOC106293645, LOC106293709, LOC106293732, LOC106293733, LOC106293752,
LOC106293772, LOC106293793, LOC106293802, LOC106293803, LOC106293807, LOC106293809, LOC106293814, LOC106293828, LOC106293850, LOC106293911, LOC106293917, LOC106293922, LOC106293951, LOC106293957, LOC106293983, LOC106293989, LOC106294008, LOC106294023, LOC106294033, LOC106294044, LOC106294047, LOC106294080, LOC106294130, LOC106294140, LOC106294156,
LOC106294159, LOC106294176, LOC106294192, LOC106294200, LOC106294201, LOC106294229, LOC106294240, LOC106294247, LOC106294253, LOC106294273, LOC106294275, LOC106294282, LOC106294286, LOC106294292, LOC106294324, LOC106294325, LOC106294331, LOC106294334, LOC106294347, LOC106294418, LOC106294422, LOC106294435, LOC106294440, LOC106294441, LOC106294446,
LOC106294448, LOC106294476, LOC106294488, LOC106294490, LOC106294504, LOC106294513, LOC106294532, LOC106294536, LOC106294593, LOC106294603, LOC106294604, LOC106294607, LOC106294635, LOC106294637, LOC106294644, LOC106294647, LOC106294688, LOC106294722, LOC106294728, LOC106294753, LOC106294784, LOC106294787, LOC106294791, LOC106294792, LOC106294840,
LOC106294846, LOC106294892, LOC106294914, LOC106294941, LOC106294955, LOC106294967, LOC106295006, LOC106295008, LOC106295009, LOC106295016, LOC106295023, LOC106295024, LOC106295040, LOC106295041, LOC106295049, LOC106295051, LOC106295060, LOC106295061, LOC106295073, LOC106295074, LOC106295110, LOC106295119, LOC106295151, LOC106295155, LOC106295164,
LOC106295172, LOC106295181, LOC106295192, LOC106295269, LOC106295276, LOC106295328, LOC106295332, LOC106295343, LOC106295350, LOC106295372, LOC106295374, LOC106295382, LOC106295390, LOC106295408, LOC106295413, LOC106295416, LOC106295422, LOC106295423, LOC106295450, LOC106295474, LOC106295478, LOC106295498, LOC106295505, LOC106295518, LOC106295544,
LOC106295562, LOC106295579, LOC106295580, LOC106295637, LOC106295639, LOC106295641, LOC106295656, LOC106295661, LOC106295670, LOC106295676, LOC106295686, LOC106295695, LOC106295712, LOC106295720, LOC106295725, LOC106295758, LOC106295775, LOC106295787, LOC106295852, LOC106295857, LOC106295864, LOC106295887, LOC106295893, LOC106295894, LOC106295927,
LOC106295947, LOC106295997, LOC106296001, LOC106296010, LOC106296051, LOC106296053, LOC106296073, LOC106296076, LOC106296079, LOC106296131, LOC106296142, LOC106296172, LOC106296224, LOC106296235, LOC106296247, LOC106296254, LOC106296260, LOC106296308, LOC106296320, LOC106296327, LOC106296353, LOC106296358, LOC106296360, LOC106296361, LOC106296366,
LOC106296374, LOC106296376, LOC106296379, LOC106296390, LOC106296402, LOC106296405, LOC106296410, LOC106296413, LOC106296435, LOC106296461, LOC106296514, LOC106296532, LOC106296554, LOC106296580, LOC106296581, LOC106296596, LOC106296609, LOC106296617, LOC106296623, LOC106296627, LOC106296653, LOC106296671, LOC106296672, LOC106296676, LOC106296683,
LOC106296699, LOC106296705, LOC106296713, LOC106296718, LOC106296730, LOC106296732, LOC106296771, LOC106296789, LOC106296806, LOC106296809, LOC106296812, LOC106296846, LOC106296871, LOC106296873, LOC106296897, LOC106296901, LOC106296905, LOC106296915, LOC106296980, LOC106297002, LOC106297009, LOC106297027, LOC106297042, LOC106297047, LOC106297076,
LOC106297082, LOC106297100, LOC106297129, LOC106297160, LOC106297194, LOC106297209, LOC106297239, LOC106297261, LOC106297276, LOC106297284, LOC106297286, LOC106297288, LOC106297293, LOC106297325, LOC106297330, LOC106297338, LOC106297341, LOC106297353, LOC106297357, LOC106297382, LOC106297391, LOC106297403, LOC106297417, LOC106297443, LOC106297470,
LOC106297511, LOC106297522, LOC106297540, LOC106297544, LOC106297546, LOC106297568, LOC106297582, LOC106297589, LOC106297591, LOC106297615, LOC106297647, LOC106297683, LOC106297701, LOC106297704, LOC106297708, LOC106297724, LOC106297741, LOC106297746, LOC106297758, LOC106297760, LOC106297769, LOC106297780, LOC106297792, LOC106297798, LOC106297805,
LOC106297812, LOC106297820, LOC106297839, LOC106297843, LOC106297852, LOC106297853, LOC106297897, LOC106297916, LOC106297938, LOC106297939, LOC106297962, LOC106297966, LOC106297973, LOC106297985, LOC106297988, LOC106298014, LOC106298071, LOC106298113, LOC106298129, LOC106298153, LOC106298170, LOC106298187, LOC106298213, LOC106298256, LOC106298279,
LOC106298283, LOC106298289, LOC106298301, LOC106298310, LOC106298319, LOC106298355, LOC106298391, LOC106298435, LOC106298437, LOC106298456, LOC106298510, LOC106298515, LOC106298525, LOC106298543, LOC106298551, LOC106298560, LOC106298603, LOC106298607, LOC106298609, LOC106298634, LOC106298635, LOC106298675, LOC106298685, LOC106298701, LOC106298702,
LOC106298706, LOC106298712, LOC106298735, LOC106298773, LOC106298798, LOC106298825, LOC106298831, LOC106298876, LOC106298889, LOC106298906, LOC106298912, LOC106299000, LOC106299038, LOC106299043, LOC106299046, LOC106299051, LOC106299070, LOC106299130, LOC106299135, LOC106299137, LOC106299142, LOC106299146, LOC106299150, LOC106299152, LOC106299163,
LOC106299167, LOC106299169, LOC106299184, LOC106299205, LOC106299209, LOC106299232, LOC106299234, LOC106299241, LOC106299251, LOC106299253, LOC106299274, LOC106299278, LOC106299326, LOC106299423, LOC106299445, LOC106299450, LOC106299468, LOC106299480, LOC106299488, LOC106299555, LOC106299580, LOC106299669, LOC106299670, LOC106299675, LOC106299687,
LOC106299691, LOC106299704, LOC106299730, LOC106299737, LOC106299777, LOC106299803, LOC106299813, LOC106299833, LOC106299861, LOC106299878, LOC106299893, LOC106299896, LOC106299908, LOC106299928, LOC106299942, LOC106299954, LOC106299968, LOC106299989, LOC106300009, LOC106300015, LOC106300033, LOC106300036, LOC106300040, LOC106300046, LOC106300047,
LOC106300058, LOC106300074, LOC106300117, LOC106300119, LOC106300151, LOC106300190, LOC106300250, LOC106300291, LOC106300319, LOC106300325, LOC106300352, LOC106300353, LOC106300369, LOC106300371, LOC106300377, LOC106300396, LOC106300410, LOC106300452, LOC106300453, LOC106300455, LOC106300511, LOC106300527, LOC106300536, LOC106300537, LOC106300551,
LOC106300553, LOC106300559, LOC106300563, LOC106300585, LOC106300586, LOC106300591, LOC106300612, LOC106300683, LOC106300686, LOC106300706, LOC106300732, LOC106300765, LOC106300770, LOC106300776, LOC106300787, LOC106300788, LOC106300790, LOC106300811, LOC106300829, LOC106300863, LOC106300879, LOC106300887, LOC106300906, LOC106300910, LOC106300933,
LOC106300937, LOC106300947, LOC106300955, LOC106300977, LOC106300983, LOC106300991, LOC106301002, LOC106301037, LOC106301050, LOC106301064, LOC106301079, LOC106301096, LOC106301098, LOC106301109, LOC106301113, LOC106301121, LOC106301162, LOC106301166, LOC106301172, LOC106301225, LOC106301228, LOC106301236, LOC106301267, LOC106301270, LOC106301385,
LOC106301415, LOC106301422, LOC106301423, LOC106301433, LOC106301452, LOC106301527, LOC106301553, LOC106301554, LOC106301558, LOC106301573, LOC106301590, LOC106301624, LOC106301634, LOC106301643, LOC106301668, LOC106301689, LOC106301699, LOC106301709, LOC106301711, LOC106301714, LOC106301733, LOC106301743, LOC106301783, LOC106301795, LOC106301800,
LOC106301851, LOC106301857, LOC106301895, LOC106301899, LOC106301911, LOC106301920, LOC106301941, LOC106301945, LOC106301951, LOC106301983, LOC106301991, LOC106302016, LOC106302017, LOC106302032, LOC106302060, LOC106302061, LOC106302063, LOC106302066, LOC106302085, LOC106302106, LOC106302128, LOC106302141, LOC106302156, LOC106302171, LOC106302199,
LOC106302231, LOC106302241, LOC106302247, LOC106302311, LOC106302322, LOC106302337, LOC106302366, LOC106302381, LOC106302396, LOC106302397, LOC106302409, LOC106302416, LOC106302431, LOC106302434, LOC106302474, LOC106302525, LOC106302541, LOC106302560, LOC106302572, LOC106302576, LOC106302589, LOC106302630, LOC106302632, LOC106302657, LOC106302696,
LOC106302708, LOC106302729, LOC106302748, LOC106302758, LOC106302765, LOC106302792, LOC106302818, LOC106302865, LOC106302870, LOC106302872, LOC106302879, LOC106302896, LOC106302898, LOC106302907, LOC106302910, LOC106302979, LOC106303029, LOC106303031, LOC106303077, LOC106303079, LOC106303093, LOC106303125, LOC106303171, LOC106303180, LOC106303194,
LOC106303208, LOC106303313, LOC106303349, LOC106303368, LOC106303369, LOC106303372, LOC106303386, LOC106303398, LOC106303427, LOC106303437, LOC106303447, LOC106303452, LOC106303456, LOC106303508, LOC106303511, LOC106303585, LOC106303609, LOC106303622, LOC106303630, LOC106303641, LOC106303646, LOC106303657, LOC106303659, LOC106303660, LOC106303665,
LOC106303666, LOC106303709, LOC106303710, LOC106303739, LOC106303749, LOC106303754, LOC106303764, LOC106303769, LOC106303781, LOC106303819, LOC106303825, LOC106303827, LOC106303834, LOC106303860, LOC106303892, LOC106303899, LOC106303907, LOC106303912, LOC106303917, LOC106303948, LOC106303964, LOC106303976, LOC106303982, LOC106304044, LOC106304057,
LOC106304097, LOC106304118, LOC106304120, LOC106304123, LOC106304131, LOC106304132, LOC106304140, LOC106304190, LOC106304192, LOC106304196, LOC106304198, LOC106304205, LOC106304245, LOC106304246, LOC106304253, LOC106304271, LOC106304301, LOC106304314, LOC106304330, LOC106304352, LOC106304372, LOC106304410, LOC106304457, LOC106304471, LOC106304491,
LOC106304502, LOC106304570, LOC106304575, LOC106304582, LOC106304612, LOC106304617, LOC106304629, LOC106304645, LOC106304655, LOC106304669, LOC106304682, LOC106304712, LOC106304725, LOC106304729, LOC106304731, LOC106304757, LOC106304758, LOC106304775, LOC106304781, LOC106304816, LOC106304820, LOC106304843, LOC106304854, LOC106304877, LOC106304902,
LOC106304908, LOC106304965, LOC106304967, LOC106305050, LOC106305064, LOC106305095, LOC106305098, LOC106305107, LOC106305111, LOC106305145, LOC106305155, LOC106305156, LOC106305177, LOC106305184, LOC106305200, LOC106305211, LOC106305276, LOC106305277, LOC106305291, LOC106305292, LOC106305387, LOC106305394, LOC106305397, LOC106305417, LOC106305428,
LOC106305433, LOC106305450, LOC106305472, LOC106305515, LOC106305557, LOC106305566, LOC106305596, LOC106305598, LOC106305634, LOC106305639, LOC106305649, LOC106305650, LOC106305733, LOC106305735, LOC106305743, LOC106305748, LOC106305752, LOC106305753, LOC106305773, LOC106305812, LOC106305848, LOC106305866, LOC106305874, LOC106305876, LOC106305893,
LOC106305922, LOC106305925, LOC106305945, LOC106305951, LOC106305957, LOC106305962, LOC106305963, LOC106305964, LOC106306006, LOC106306026, LOC106306033, LOC106306036, LOC106306050, LOC106306107, LOC106306124, LOC106306132, LOC106306177, LOC106306181, LOC106306210, LOC106306211, LOC106306213, LOC106306216, LOC106306237, LOC106306296, LOC106306307,
LOC106306386, LOC106306406, LOC106306409, LOC106306428, LOC106306435, LOC106306437, LOC106306459, LOC106306470, LOC106306575, LOC106306591, LOC106306612, LOC106306631, LOC106306695, LOC106306700, LOC106306707, LOC106306718, LOC106306750, LOC106306759, LOC106306768, LOC106306779, LOC106306783, LOC106306807, LOC106306814, LOC106306833, LOC106306847,
LOC106306858, LOC106306869, LOC106306874, LOC106306876, LOC106306892, LOC106306893, LOC106306895, LOC106306898, LOC106306907, LOC106306935, LOC106306936, LOC106306938, LOC106306955, LOC106306958, LOC106306975, LOC106306976, LOC106307048, LOC106307051, LOC106307052, LOC106307055, LOC106307103, LOC106307108, LOC106307136, LOC106307154, LOC106307164,
LOC106307174, LOC106307197, LOC106307210, LOC106307216, LOC106307241, LOC106307251, LOC106307287, LOC106307294, LOC106307302, LOC106307318, LOC106307335, LOC106307338, LOC106307341, LOC106307342, LOC106307346, LOC106307379, LOC106307401, LOC106307419, LOC106307421, LOC106307444, LOC106307462, LOC106307468, LOC106307476, LOC106307497, LOC106307522,
LOC106307539, LOC106307569, LOC106307572, LOC106307577, LOC106307601, LOC106307655, LOC106307678, LOC106307685, LOC106307691, LOC106307707, LOC106307721, LOC106307731, LOC106307744, LOC106307759, LOC106307765, LOC106307783, LOC106307827, LOC106307875, LOC106307886, LOC106307890, LOC106307913, LOC106307931, LOC106307964, LOC106307990, LOC106307994,
LOC106308020, LOC106308025, LOC106308030, LOC106308062, LOC106308090, LOC106308102, LOC106308106, LOC106308151, LOC106308156, LOC106308209, LOC106308212, LOC106308240, LOC106308256, LOC106308272, LOC106308277, LOC106308284, LOC106308285, LOC106308304, LOC106308310, LOC106308348, LOC106308358, LOC106308409, LOC106308420, LOC106308449, LOC106308450,
LOC106308457, LOC106308469, LOC106308499, LOC106308512, LOC106308530, LOC106308533, LOC106308555, LOC106308559, LOC106308575, LOC106308577, LOC106308607, LOC106308620, LOC106308657, LOC106308660, LOC106308661, LOC106308668, LOC106308678, LOC106308702, LOC106308706, LOC106308720, LOC106308757, LOC106308786, LOC106308809, LOC106308830, LOC106308869,
LOC106308883, LOC106308884, LOC106308896, LOC106308923, LOC106308925, LOC106308932, LOC106308936, LOC106308946, LOC106308973, LOC106309012, LOC106309013, LOC106309022, LOC106309029, LOC106309041, LOC106309072, LOC106309108, LOC106309126, LOC106309142, LOC106309145, LOC106309221, LOC106309281, LOC106309282, LOC106309329, LOC106309334, LOC106309335,
LOC106309354, LOC106309360, LOC106309361, LOC106309363, LOC106309372, LOC106309385, LOC106309395, LOC106309423, LOC106309465, LOC106309500, LOC106309528, LOC106309536, LOC106309538, LOC106309567, LOC106309603, LOC106309642, LOC106309643, LOC106309647, LOC106309658, LOC106309701, LOC106309742, LOC106309765, LOC106309770, LOC106309791, LOC106309796,
LOC106309828, LOC106309830, LOC106309832, LOC106309854, LOC106309866, LOC106309869, LOC106309878, LOC106309884, LOC106309885, LOC106309892, LOC106309896, LOC106309915, LOC106309918, LOC106309926, LOC106309930, LOC106309939, LOC106309955, LOC106309957, LOC106309978, LOC106309993, LOC106310013, LOC106310015, LOC106310032, LOC106310036, LOC106310068,
LOC106310069, LOC106310072, LOC106310073, LOC106310085, LOC106310131, LOC106310157, LOC106310192, LOC106310199, LOC106310226, LOC106310241, LOC106310257, LOC106310259, LOC106310275, LOC106310302, LOC106310308, LOC106310355, LOC106310369, LOC106310396, LOC106310414, LOC106310431, LOC106310433, LOC106310471, LOC106310489, LOC106310491, LOC106310569,
LOC106310584, LOC106310605, LOC106310635, LOC106310651, LOC106310653, LOC106310671, LOC106310759, LOC106310768, LOC106310784, LOC106310820, LOC106310830, LOC106310832, LOC106310871, LOC106310883, LOC106310892, LOC106310902, LOC106310907, LOC106310941, LOC106310944, LOC106310954, LOC106310968, LOC106310986, LOC106310999, LOC106311012, LOC106311032,
LOC106311046, LOC106311125, LOC106311130, LOC106311143, LOC106311158, LOC106311161, LOC106311163, LOC106311169, LOC106311178, LOC106311183, LOC106311201, LOC106311230, LOC106311242, LOC106311257, LOC106311291, LOC106311302, LOC106311314, LOC106311323, LOC106311349, LOC106311354, LOC106311367, LOC106311393, LOC106311402, LOC106311409, LOC106311429,
LOC106311473, LOC106311496, LOC106311502, LOC106311509, LOC106311519, LOC106311523, LOC106311576, LOC106311591, LOC106311617, LOC106311626, LOC106311627, LOC106311662, LOC106311702, LOC106311723, LOC106311724, LOC106311756, LOC106311822, LOC106311828, LOC106311845, LOC106311859, LOC106311867, LOC106311884, LOC106311885, LOC106311901, LOC106311918,
LOC106311932, LOC106311965, LOC106311966, LOC106311988, LOC106312004, LOC106312005, LOC106312008, LOC106312018, LOC106312039, LOC106312054, LOC106312061, LOC106312070, LOC106312100, LOC106312131, LOC106312141, LOC106312142, LOC106312164, LOC106312194, LOC106312197, LOC106312207, LOC106312222, LOC106312226, LOC106312273, LOC106312307, LOC106312357,
LOC106312370, LOC106312376, LOC106312408, LOC106312413, LOC106312458, LOC106312480, LOC106312481, LOC106312510, LOC106312523, LOC106312533, LOC106312566, LOC106312568, LOC106312579, LOC106312588, LOC106312594, LOC106312613, LOC106312622, LOC106312623, LOC106312640, LOC106312651, LOC106312654, LOC106312697, LOC106312711, LOC106312717, LOC106312722,
LOC106312723, LOC106312739, LOC106312753, LOC106312760, LOC106312783, LOC106312838, LOC106312846, LOC106312852, LOC106312853, LOC106312855, LOC106312865, LOC106312874, LOC106312894, LOC106312903, LOC106312912, LOC106312919, LOC106312922, LOC106312947, LOC106312951, LOC106312958, LOC106312973, LOC106312986, LOC106312995, LOC106313016, LOC106313042,
LOC106313051, LOC106313061, LOC106313064, LOC106313068, LOC106313114, LOC106313122, LOC106313128, LOC106313139, LOC106313140, LOC106313146, LOC106313149, LOC106313166, LOC106313169, LOC106313199, LOC106313205, LOC106313226, LOC106313242, LOC106313243, LOC106313247, LOC106313265, LOC106313267, LOC106313275, LOC106313284, LOC106313299, LOC106313302,
LOC106313305, LOC106313317, LOC106313374, LOC106313377, LOC106313418, LOC106313419, LOC106313424, LOC106313472, LOC106313476, LOC106313477, LOC106313480, LOC106313581, LOC106313584, LOC106313593, LOC106313598, LOC106313609, LOC106313613, LOC106313639, LOC106313664, LOC106313674, LOC106313677, LOC106313694, LOC106313741, LOC106313742, LOC106313800,
LOC106313801, LOC106313833, LOC106313840, LOC106313876, LOC106313909, LOC106313928, LOC106313940, LOC106313951, LOC106313958, LOC106313962, LOC106314020, LOC106314030, LOC106314043, LOC106314126, LOC106314129, LOC106314137, LOC106314145, LOC106314151, LOC106314173, LOC106314213, LOC106314237, LOC106314250, LOC106314286, LOC106314308, LOC106314320,
LOC106314332, LOC106314333, LOC106314361, LOC106314385, LOC106314399, LOC106314411, LOC106314421, LOC106314448, LOC106314461, LOC106314464, LOC106314467, LOC106314478, LOC106314480, LOC106314494, LOC106314509, LOC106314528, LOC106314548, LOC106314646, LOC106314652, LOC106314675, LOC106314683, LOC106314698, LOC106314720, LOC106314724, LOC106314744,
LOC106314806, LOC106314832, LOC106314846, LOC106314859, LOC106314882, LOC106314899, LOC106314903, LOC106314904, LOC106314921, LOC106314935, LOC106314951, LOC106314955, LOC106315033, LOC106315104, LOC106315127, LOC106315143, LOC106315147, LOC106315159, LOC106315216, LOC106315283, LOC106315284, LOC106315289, LOC106315296, LOC106315311, LOC106315318,
LOC106315363, LOC106315366, LOC106315404, LOC106315419, LOC106315420, LOC106315422, LOC106315424, LOC106315435, LOC106315454, LOC106315518, LOC106315528, LOC106315539, LOC106315558, LOC106315560, LOC106315581, LOC106315583, LOC106315585, LOC106315593, LOC106315618, LOC106315621, LOC106315639, LOC106315651, LOC106315695, LOC106315713, LOC106315723,
LOC106315738, LOC106315747, LOC106315775, LOC106315776, LOC106315796, LOC106315803, LOC106315804, LOC106315811, LOC106315813, LOC106315822, LOC106315827, LOC106315848, LOC106315859, LOC106315865, LOC106315869, LOC106315890, LOC106315902, LOC106315931, LOC106315940, LOC106315952, LOC106315975, LOC106315989, LOC106316008, LOC106316023, LOC106316028,
LOC106316034, LOC106316045, LOC106316062, LOC106316093, LOC106316099, LOC106316124, LOC106316125, LOC106316130, LOC106316141, LOC106316145, LOC106316154, LOC106316155, LOC106316180, LOC106316204, LOC106316205, LOC106316269, LOC106316305, LOC106316341, LOC106316363, LOC106316364, LOC106316399, LOC106316409, LOC106316410, LOC106316411, LOC106316429,
LOC106316479, LOC106316485, LOC106316487, LOC106316574, LOC106316602, LOC106316620, LOC106316630, LOC106316635, LOC106316637, LOC106316661, LOC106316665, LOC106316669, LOC106316677, LOC106316696, LOC106316699, LOC106316748, LOC106316761, LOC106316776, LOC106316786, LOC106316821, LOC106316826, LOC106316827, LOC106316852, LOC106316902, LOC106316903,
LOC106316914, LOC106316940, LOC106316945, LOC106316992, LOC106317005, LOC106317009, LOC106317032, LOC106317033, LOC106317042, LOC106317054, LOC106317098, LOC106317136, LOC106317141, LOC106317147, LOC106317159, LOC106317185, LOC106317215, LOC106317252, LOC106317258, LOC106317259, LOC106317269, LOC106317288, LOC106317301, LOC106317311, LOC106317324,
LOC106317325, LOC106317365, LOC106317370, LOC106317375, LOC106317382, LOC106317387, LOC106317398, LOC106317417, LOC106317429, LOC106317448, LOC106317474, LOC106317492, LOC106317516, LOC106317518, LOC106317559, LOC106317576, LOC106317587, LOC106317607, LOC106317632, LOC106317633, LOC106317687, LOC106317704, LOC106317725, LOC106317739, LOC106317743,
LOC106317752, LOC106317771, LOC106317781, LOC106317818, LOC106317821, LOC106317836, LOC106317843, LOC106317844, LOC106317849, LOC106317877, LOC106317898, LOC106317916, LOC106317936, LOC106317955, LOC106317976, LOC106317978, LOC106318008, LOC106318043, LOC106318086, LOC106318105, LOC106318121, LOC106318134, LOC106318165, LOC106318169, LOC106318175,
LOC106318187, LOC106318215, LOC106318218, LOC106318282, LOC106318283, LOC106318284, LOC106318300, LOC106318313, LOC106318314, LOC106318316, LOC106318333, LOC106318334, LOC106318363, LOC106318377, LOC106318403, LOC106318409, LOC106318456, LOC106318460, LOC106318487, LOC106318502, LOC106318527, LOC106318540, LOC106318565, LOC106318576, LOC106318589
